Fatty acid biosynthesis in Halobacillus karajensis

Class: Lipid metabolism. Proteins placed by automatic annotation (unreviewed entries).

Member: beta-ketoacyl-[acyl-carrier-protein] synthase III (EC 2.3.1.180); branched-chain beta-ketoacyl-[acyl-carrier-protein] synthase (EC 2.3.1.300). Genes: fabHA (BN983_03200, A0A024P849)
  malonyl-[ACP] + acetyl-CoA + H(+) = 3-oxobutanoyl-[ACP] + CO2 + CoA [RHEA:12080]
  2-methylpropanoyl-CoA + malonyl-[ACP] + H(+) = 4-methyl-3-oxopentanoyl-[ACP] + CO2 + CoA [RHEA:42268]
  butanoyl-CoA + malonyl-[ACP] + H(+) = 3-oxohexanoyl-[ACP] + CO2 + CoA [RHEA:42248]
  3-methylbutanoyl-CoA + malonyl-[ACP] + H(+) = 5-methyl-3-oxohexanoyl-[ACP] + CO2 + CoA [RHEA:42272]
  hexanoyl-CoA + malonyl-[ACP] + H(+) = 3-oxooctanoyl-[ACP] + CO2 + CoA [RHEA:42256]
  propanoyl-CoA + malonyl-[ACP] + H(+) = 3-oxopentanoyl-[ACP] + CO2 + CoA [RHEA:42244]
  (2S)-2-methylbutanoyl-CoA + malonyl-[ACP] + H(+) = (4S)-4-methyl-3-oxohexanoyl-[ACP] + CO2 + CoA [RHEA:42276]
  pentanoyl-CoA + malonyl-[ACP] + H(+) = 3-oxoheptanoyl-[ACP] + CO2 + CoA [RHEA:42252]
  heptanoyl-CoA + malonyl-[ACP] + H(+) = 3-oxononanoyl-[ACP] + CO2 + CoA [RHEA:42260]
Member: 3-oxoacyl-[acyl-carrier-protein] reductase (EC 1.1.1.100). Genes: fabG_2 (BN983_00436, A0A024P2E2)
  a (3R)-hydroxyacyl-[ACP] + NADP(+) = a 3-oxoacyl-[ACP] + NADPH + H(+) [RHEA:17397]
Member: beta-ketoacyl-[acyl-carrier-protein] synthase I (EC 2.3.1.41); beta-ketoacyl-[acyl-carrier-protein] synthase II (EC 2.3.1.179). Genes: fabF (BN983_03201, A0A024P904)
  a fatty acyl-[ACP] + malonyl-[ACP] + H(+) = a 3-oxoacyl-[ACP] + holo-[ACP] + CO2 [RHEA:22836]
  (9Z)-hexadecenoyl-[ACP] + malonyl-[ACP] + H(+) = 3-oxo-(11Z)-octadecenoyl-[ACP] + holo-[ACP] + CO2 [RHEA:55040]
Other members. Genes: acpA (BN983_00435, A0A024P3M5), accB (BN983_02577, A0A024P5I5)
